Glutamate metabolism in Acidaminococcus timonensis Marseille P2764
Subsystem of EMBL GEMs Acidaminococcus timonensis Marseille P2764, a genome-scale metabolic model of Acidaminococcus timonensis Marseille P2764. It holds 4 reactions and 4 genes.
The model file names no subsystems; reactions are grouped by the subsystem or pathway that their identifiers have in BiGG, VMH, KEGG or MetaCyc, so a group may be only a fragment of its pathway.

1. Glutamine synthetase (GLNS), EC 6.3.1.2
   ATP + L-Glutamate + Ammonium -> ADP + L-Glutamine + H+ + Phosphate  (cytosol)
   Genes: BQ5462_RS09760 [WP_071143124_1]

2. Glutaminase (GLUN), EC 6.3.5.5
   L-Glutamine + H2O -> L-Glutamate + Ammonium  (cytosol)
   Genes: glsA [WP_071142068_1]

3. Glutamate dehydrogenase  NAD (GLUDxi), EC 1.4.1.4
   L-Glutamate + H2O + NAD+ -> 2-Oxoglutarate + H+ + NADH + Ammonium  (cytosol)
   Genes: BQ5462_RS02205 [WP_071141820_1] or BQ5462_RS02220 [WP_071141822_1]

4. Glutamate dehydrogenase (NADP) (GLUDy), EC 1.4.1.4
   L-Glutamate + H2O + NADP+ <-> 2-Oxoglutarate + H+ + NADPH + Ammonium  (cytosol)
   Genes: BQ5462_RS02220 [WP_071141822_1]